MapMan bin: Protein biosynthesis > organelle machinery > plastidial ribosome > large ribosomal subunit proteome > component psRPL5
Species: Triticum dicoccoides
Database: MapMan bin assignment (PLAZA 5.0)
Identifier: 17.7.2.1.5
Parent bin: Protein biosynthesis > organelle machinery > plastidial ribosome > large ribosomal subunit proteome

Genes assigned to this bin (2):
- LOC119304117 (50S ribosomal protein L5, chloroplastic-like)
- TRIDC4BG058000
